L-kynurenine degradation in Phycicoccus duodecadis

Class: Amino-acid degradation. Proteins placed by automatic annotation (unreviewed entries).

Sub-pathway: L-alanine and anthranilate from L-kynurenine
Step 1 of 1: kynureninase (EC 3.7.1.3). Genes: kynU (ATL31_0230, A0A2N3YF57)
  3-hydroxy-L-kynurenine + H2O = 3-hydroxyanthranilate + L-alanine + H(+) [RHEA:25143]
  L-kynurenine + H2O = anthranilate + L-alanine + H(+) [RHEA:16813]
